Organism: Hominimerdicola alba SY3. Proteins placed by automatic annotation (unreviewed entries).

Member: D-alanine--D-alanine ligase (EC 6.3.2.4). Genes: ddl (RASY3_07325, A0A011UG47)
  2 D-alanine + ATP = D-alanyl-D-alanine + ADP + phosphate + H(+) [RHEA:11224]
Member: UDP-N-acetylmuramate dehydrogenase (EC 1.3.1.98). Genes: murB (RASY3_01355, A0A011W160)
  UDP-N-acetyl-alpha-D-muramate + NADP(+) = UDP-N-acetyl-3-O-(1-carboxyvinyl)-alpha-D-glucosamine + NADPH + H(+) [RHEA:12248]
Member: glutamate racemase (EC 5.1.1.3). Genes: murI (RASY3_07320, A0A011VYK1)
  L-glutamate = D-glutamate [RHEA:12813]
Member: UDP-N-acetylmuramoyl-L-alanine--D-glutamate ligase (EC 6.3.2.9). Genes: murD (RASY3_01320, A0A011W157)
  UDP-N-acetyl-alpha-D-muramoyl-L-alanine + D-glutamate + ATP = UDP-N-acetyl-alpha-D-muramoyl-L-alanyl-D-glutamate + ADP + phosphate + H(+) [RHEA:16429]
Member: UDP-N-acetylglucosamine 1-carboxyvinyltransferase (EC 2.5.1.7). Genes: murA (RASY3_01960, A0A011V521), murA (RASY3_05145, A0A011VVN9)
  phosphoenolpyruvate + UDP-N-acetyl-alpha-D-glucosamine = UDP-N-acetyl-3-O-(1-carboxyvinyl)-alpha-D-glucosamine + phosphate [RHEA:18681]
Member: UDP-N-acetylmuramate--L-alanine ligase (EC 6.3.2.8). Genes: murC (RASY3_05650, A0A011V1S3)
  UDP-N-acetyl-alpha-D-muramate + L-alanine + ATP = UDP-N-acetyl-alpha-D-muramoyl-L-alanine + ADP + phosphate + H(+) [RHEA:23372]
Member: UDP-N-acetylmuramoyl-L-alanyl-D-glutamate--2,6-diaminopimelate ligase (EC 6.3.2.13). Genes: murE (RASY3_05110, A0A011UFA6)
  UDP-N-acetyl-alpha-D-muramoyl-L-alanyl-D-glutamate + meso-2,6-diaminopimelate + ATP = UDP-N-acetyl-alpha-D-muramoyl-L-alanyl-gamma-D-glutamyl-meso-2,6-diaminopimelate + ADP + phosphate + H(+) [RHEA:23676]
Member: peptidoglycan glycosyltransferase (EC 2.4.99.28). Genes: RASY3_17065 (A0A011WLZ4)
  [GlcNAc-(1->4)-Mur2Ac(oyl-L-Ala-gamma-D-Glu-L-Lys-D-Ala-D-Ala)](n)-di-trans,octa-cis-undecaprenyl diphosphate + beta-D-GlcNAc-(1->4)-Mur2Ac(oyl-L-Ala-gamma-D-Glu-L-Lys-D-Ala-D-Ala)-di-trans,octa-cis-undecaprenyl diphosphate = [GlcNAc-(1->4)-Mur2Ac(oyl-L-Ala-gamma-D-Glu-L-Lys-D-Ala-D-Ala)](n+1)-di-trans,octa-cis-undecaprenyl diphosphate + di-trans,octa-cis-undecaprenyl diphosphate + H(+) [RHEA:23708]
Member: UDP-N-acetylmuramoyl-tripeptide--D-alanyl-D-alanine ligase (EC 6.3.2.10). Genes: murF (RASY3_05115, A0A011WQN0)
  D-alanyl-D-alanine + UDP-N-acetyl-alpha-D-muramoyl-L-alanyl-gamma-D-glutamyl-meso-2,6-diaminopimelate + ATP = UDP-N-acetyl-alpha-D-muramoyl-L-alanyl-gamma-D-glutamyl-meso-2,6-diaminopimeloyl-D-alanyl-D-alanine + ADP + phosphate + H(+) [RHEA:28374]
Member: undecaprenyldiphospho-muramoylpentapeptide beta-N-acetylglucosaminyltransferase (EC 2.4.1.227). Genes: murG (RASY3_05135, A0A011UFB0)
  di-trans,octa-cis-undecaprenyl diphospho-N-acetyl-alpha-D-muramoyl-L-alanyl-D-glutamyl-meso-2,6-diaminopimeloyl-D-alanyl-D-alanine + UDP-N-acetyl-alpha-D-glucosamine = di-trans,octa-cis-undecaprenyl diphospho-[N-acetyl-alpha-D-glucosaminyl-(1->4)]-N-acetyl-alpha-D-muramoyl-L-alanyl-D-glutamyl-meso-2,6-diaminopimeloyl-D-alanyl-D-alanine + UDP + H(+) [RHEA:31227]
Member: lipid II isoglutaminyl synthase (glutamine-hydrolyzing) (EC 6.3.5.13); glutaminase (EC 3.5.1.2). Genes: gatD (RASY3_15300, A0A011VSW1)
  beta-D-GlcNAc-(1->4)-Mur2Ac(oyl-L-Ala-gamma-D-Glu-L-Lys-D-Ala-D-Ala)-di-trans,octa-cis-undecaprenyl diphosphate + L-glutamine + ATP + H2O = beta-D-GlcNAc-(1->4)-Mur2Ac(oyl-L-Ala-D-isoglutaminyl-L-Lys-D-Ala-D-Ala)-di-trans,octa-cis-undecaprenyl diphosphate + L-glutamate + ADP + phosphate + H(+) [RHEA:57928]
  L-glutamine + H2O = L-glutamate + NH4(+) [RHEA:15889]
Member: lipid II isoglutaminyl synthase (glutamine-hydrolyzing) (EC 6.3.5.13). Genes: murT (RASY3_15305, A0A011UAS5)
  beta-D-GlcNAc-(1->4)-Mur2Ac(oyl-L-Ala-gamma-D-Glu-L-Lys-D-Ala-D-Ala)-di-trans,octa-cis-undecaprenyl diphosphate + L-glutamine + ATP + H2O = beta-D-GlcNAc-(1->4)-Mur2Ac(oyl-L-Ala-D-isoglutaminyl-L-Lys-D-Ala-D-Ala)-di-trans,octa-cis-undecaprenyl diphosphate + L-glutamate + ADP + phosphate + H(+) [RHEA:57928]
  beta-D-GlcNAc-(1->4)-Mur2Ac(oyl-L-Ala-gamma-D-Glu-L-Lys-D-Ala-D-Ala)-di-trans,octa-cis-undecaprenyl diphosphate + ATP = beta-D-GlcNAc-(1->4)-Mur2Ac(oyl-L-Ala-gamma-D-O-P-Glu-L-Lys-D-Ala-D-Ala)-di-trans,octa-cis-undecaprenyl diphosphate + ADP [RHEA:59488]
  beta-D-GlcNAc-(1->4)-Mur2Ac(oyl-L-Ala-gamma-D-O-P-Glu-L-Lys-D-Ala-D-Ala)-di-trans,octa-cis-undecaprenyl diphosphate + NH4(+) = beta-D-GlcNAc-(1->4)-Mur2Ac(oyl-L-Ala-D-isoglutaminyl-L-Lys-D-Ala-D-Ala)-di-trans,octa-cis-undecaprenyl diphosphate + phosphate + H(+) [RHEA:57932]
Other members. Genes: RASY3_17565 (A0A011VSA1), RASY3_06030 (A0A011VW12), RASY3_10200 (A0A011VXQ3), RASY3_06400 (A0A011VY99), RASY3_06495 (A0A011VYB2)

Pathway: peptidoglycan biosynthesis (cell wall biogenesis) in Hominimerdicola alba SY3.
